Calvin cycle in Thalassobius vesicularis

Class: Carbohydrate biosynthesis. Proteins placed by automatic annotation (unreviewed entries).

Member: fructose-bisphosphate aldolase (EC 4.1.2.13). Genes: E7681_09665 (A0A4S3MAK7)
  beta-D-fructose 1,6-bisphosphate = D-glyceraldehyde 3-phosphate + dihydroxyacetone phosphate [RHEA:14729]
